Nucleotide salvage pathway in Vibrio campbellii ATCC BAA 1116
Subsystem of AGORA2 Vibrio campbellii ATCC BAA 1116, a genome-scale metabolic model of Vibrio campbellii ATCC BAA 1116, version 2.01. It holds 4 reactions and 4 genes.

- Adenine + 5-Phospho-alpha-D-ribose 1-diphosphate → AMP + Diphosphate in the cytosol. Adenine Phosphoribosyltransferase (EC 2.4.2.7, 2.4.2.8), encoded by Vibrio_campbellii_ATCC_BAA_1116__.RAST.CDS.3160.
- Guanine + 5-Phospho-alpha-D-ribose 1-diphosphate → GMP + Diphosphate in the cytosol. Guanine Phosphoribosyltransferase (EC 2.4.2.22, 2.4.2.7, 2.4.2.8), encoded by Vibrio_campbellii_ATCC_BAA_1116__.RAST.CDS.2801 or Vibrio_campbellii_ATCC_BAA_1116__.RAST.CDS.1519.
- Hypoxanthine + 5-Phospho-alpha-D-ribose 1-diphosphate → IMP + Diphosphate in the cytosol. Hypoxanthine Phosphoribosyltransferase (Hypoxanthine) (EC 2.4.2.8), encoded by Vibrio_campbellii_ATCC_BAA_1116__.RAST.CDS.2801.
- 5-Phospho-alpha-D-ribose 1-diphosphate + uracil → Diphosphate + UMP in the cytosol. uracil phosphoribosyltransferase (EC 2.4.2.9), encoded by unknown gene and Vibrio_campbellii_ATCC_BAA_1116__.RAST.CDS.3050.